Organism: Elaeis guineensis
Source: MapMan bin assignment (PLAZA 5.0)

Genes assigned to this bin (5):
p5.00_sc00322_p0003 p5.00_sc00083_p0018 p5.00_sc00567_p0010 p5.00_sc08633_p0001 p5.00_sc00322_p0004

MapMan bin: RNA processing > RNA modification > dihydrouridylation > tRNA dihydrouridine synthase
Identifier: 16.5.4.1
Parent bin: RNA processing > RNA modification > dihydrouridylation
